Pathway: Plant hormone signal transduction - Spinacia oleracea (spinach)
KEGG pathway soe04075
Organism: Spinacia oleracea (spinach) (Eukaryotes > Plants > Eudicots > Goosefoot family)
The steps and any description are KEGG's general ones. This genome's genes are matched to them by orthology.
Only part of this genome's gene assignments is listed here.
Class: Environmental Information Processing > Signal transduction

Interactions and regulation (reference wiring, genes placed by orthology):
Key: -> activation, -| inhibition, => induced expression, =| repressed expression, --- binding, -+- dissociation, ..> indirect effect, -/- lost interaction, ... state change.
Indole-3-acetate is linked to 110799456 [TIR1]/110789591 [AFB2_3] and the complex of 110776531 [TMK] group (110776531 [TMK], 110779036 [TMK], 110787438 [TMK], 110794766 [TMK], 110797358 [TMK], 110799203 [TMK], 130465676 [TMK]) + 110797638 [ABP] (relation type not given)
110799456 [TIR1]/110789591 [AFB2_3] -| 110788532 [IAA]/110796872 [IAA]/130472529 [IAA] (ubiquitination)
110788532 [IAA]/110796872 [IAA]/130472529 [IAA] -+- 110784620 [ARF] group (110784620 [ARF], 110787348 [ARF], 110796768 [ARF], 110803422 [ARF])
110784620 [ARF] group => 110788532 [IAA]/110796872 [IAA]/130472529 [IAA]; 110779841 [GH3]/110790586 [GH3]; 110775261 [SAUR] group (110775261 [SAUR], 110777358 [SAUR], 110787726 [SAUR], 110787727 [SAUR], 110788170 [SAUR], 110797065 [SAUR], 130469330 [SAUR])
110776531 [TMK] group -> 110776685 [PMA1] group (110776685 [PMA1], 110785011 [PMA1], 110785013 [PMA1], 110787184 [PMA1], 110795080 [PMA1], 110803820 [PMA1], 110803922 [PMA1], 110804925 [PMA1], 110805244 [PMA1]); 110788532 [IAA]/110796872 [IAA]/130472529 [IAA]; 110785209 [MKK4_5] (phosphorylation)
110776531 [TMK] group -| 110799231 [TAA1]/110799637 [TAA1]; 110776274 [PP2C] group (110776274 [PP2C], 110776278 [PP2C], 110780285 [PP2C], 110785471 [PP2C], 110786369 [PP2C], 110787674 [PP2C], 110805065 [PP2C]) (phosphorylation)
110785209 [MKK4_5] -> 110790240 [MPK3]/110788948 [MPK6] (phosphorylation)
Zeatin/N6-(Delta2-Isopentenyl)-adenine/Dihydrozeatin is linked to 110785712 [AHK2_3_4]/110794081 [AHK2_3_4] (relation type not given)
110785712 [AHK2_3_4]/110794081 [AHK2_3_4] -> 110775858 [AHP]/110784233 [AHP] (phosphorylation)
110775858 [AHP]/110784233 [AHP] -> 110783264 [ARR-B]/110788053 [ARR-B]/110795432 [ARR-B] (phosphorylation)
110783264 [ARR-B]/110788053 [ARR-B]/110795432 [ARR-B] => 110790821 [ARR-A]/110797008 [ARR-A]/110800446 [ARR-A]
110774782 [GID2] -| 110800910 [DELLA]/110803409 [DELLA] (ubiquitination)
110800910 [DELLA]/110803409 [DELLA] -+- 110775503 [PIF]/110787251 [PIF3]
Abscisate is linked to 110775228 [PYL] (relation type not given)
110775228 [PYL] -| 110776274 [PP2C] group
110776274 [PP2C] group -| 110781768 [SNRK2] group (110781768 [SNRK2], 110784043 [SNRK2], 110790855 [SNRK2], 110791856 [SNRK2], 110797136 [SNRK2], 110800254 [SNRK2], 110805528 [SNRK2]) (dephosphorylation)
110781768 [SNRK2] group -> 110784826 [ABF]/110794012 [ABF]
Ethylene is linked to 110796378 [ETR]/110801568 [ETR] (relation type not given)
110796378 [ETR]/110801568 [ETR] -> 110796478 [CTR1]
110796478 [CTR1] -| 110785209 [MKK4_5] (indirect effect)
110785209 [MKK4_5] -> 110788948 [MPK6] (phosphorylation)
110788948 [MPK6] -> 110804807 [EIN2] (indirect effect)
Brassinolide is linked to 110781098 [BRI1]/110802202 [BRI1] (relation type not given)
the complex of 110781098 [BRI1]/110802202 [BRI1] + 110778706 [BAK1]/110790944 [BAK1] -> 110778628 [BSK] group (110778628 [BSK], 110788203 [BSK], 110789384 [BSK], 110789389 [BSK], 110792261 [BSK]) (phosphorylation)
the complex of 110781098 [BRI1]/110802202 [BRI1] + 110778706 [BAK1]/110790944 [BAK1] -+- 110790529 [BKI1]
(-)-Jasmonoyl-L-isoleucine is linked to 110805655 [COI-1] (relation type not given)
110805655 [COI-1] -| 110785755 [JAZ]/110794206 [JAZ] (ubiquitination)
110785755 [JAZ]/110794206 [JAZ] -+- 110792071 [MYC2]
110783748 [ASK6_7_9]/110800070 [ASK6_7_9] -| 110778509 [BZR1_2] (phosphorylation)
110778509 [BZR1_2] => 110778533 [TCH4] group (110778533 [TCH4], 110778622 [TCH4], 110780246 [TCH4], 110780761 [TCH4], 110782696 [TCH4], 110788757 [TCH4], 110795362 [TCH4], 110795831 [TCH4], 110795838 [TCH4], 110795839 [TCH4])
110786139 [TGA] group (110786139 [TGA], 110787025 [TGA], 110795989 [TGA], 110805644 [TGA]) => 110775599 [PR1] group (110775599 [PR1], 110777098 [PR1], 110792891 [PR1], 110793032 [PR1], 110804616 [PR1])
110783617 [PSKR2] -> 110775412 [CPK] group (110775412 [CPK], 110777155 [CPK], 110778191 [CPK], 110778695 [CPK], 110779186 [CPK], 110779382 [CPK], 110783236 [CPK], 110784538 [CPK], 110786284 [CPK], 110786647 [CPK], 110786712 [CPK], 110789075 [CPK], 110792644 [CPK], 110794052 [CPK], 110794865 [CPK], 110798149 [CPK], 110798199 [CPK], 110801389 [CPK], 110802931 [CPK], 110804932 [CPK])
110783617 [PSKR2] -> 110791660 [CNGC17] via 3',5'-Cyclic GMP
110775412 [CPK] group -> 110786145 [glnA]/110788810 [glnA]/110794296 [glnA] (phosphorylation)
110791660 [CNGC17] is linked to Potassium cation (relation type not given)
110791660 [CNGC17] -> 110782839 [CALM] group (110782839 [CALM], 110789121 [CALM], 110800629 [CALM], 110801461 [CALM]) via Calcium cation
110782839 [CALM] group -> 110774944 [YUCCA] group (110774944 [YUCCA], 110781817 [YUCCA], 110787527 [YUCCA], 110790766 [YUCCA], 110799817 [YUCCA], 110801689 [YUCCA], 110801690 [YUCCA], 110804204 [YUCCA], 110805771 [YUCCA])
the complex of 110783617 [PSKR2] + 110778706 [BAK1]/110790944 [BAK1] --- 110776685 [PMA1] group
110776685 [PMA1] group is linked to H+ (relation type not given)

Genes:
110776531: receptor protein kinase TMK1-like [K00924; EC 2.7.11.1]
110779036: receptor-like kinase TMK4 [K00924; EC 2.7.11.1]
110787438: receptor protein kinase TMK1-like [K00924; EC 2.7.11.1]
110794766: receptor protein kinase TMK1-like [K00924; EC 2.7.11.1]
110797358: receptor-like kinase TMK4 [K00924; EC 2.7.11.1]
110799203: receptor protein kinase TMK1 [K00924; EC 2.7.11.1]
130465676: receptor-like kinase TMK4 [K00924; EC 2.7.11.1]
110776685: ATPase 8, plasma membrane-type-like [K01535; EC 7.1.2.1]
110785011: plasma membrane ATPase 4-like isoform X1 [K01535; EC 7.1.2.1]
110785013: plasma membrane ATPase 4 [K01535; EC 7.1.2.1]
110787184: ATPase 10, plasma membrane-type [K01535; EC 7.1.2.1]
110795080: plasma membrane ATPase 4-like [K01535; EC 7.1.2.1]
110803820: ATPase 11, plasma membrane-type-like [K01535; EC 7.1.2.1]
110803922: ATPase 7, plasma membrane-type-like [K01535; EC 7.1.2.1]
110804925: plasma membrane ATPase 1 [K01535; EC 7.1.2.1]
110805244: ATPase 9, plasma membrane-type-like isoform X1 [K01535; EC 7.1.2.1]
110786145: glutamine synthetase nodule isozyme-like [K01915; EC 6.3.1.2]
110788810: glutamine synthetase, chloroplastic [K01915; EC 6.3.1.2]
110794296: glutamine synthetase cytosolic isozyme 1-1 [K01915; EC 6.3.1.2]
110782839: probable calcium-binding protein CML45 [K02183]
110789121: calmodulin-7 [K02183]
110800629: calmodulin [K02183]
110801461: calcium-binding protein CP1 [K02183]
110774944: indole-3-pyruvate monooxygenase YUCCA6-like [K11816; EC 1.14.13.168]
110781817: probable indole-3-pyruvate monooxygenase YUCCA5 isoform X1 [K11816; EC 1.14.13.168]
110787527: probable indole-3-pyruvate monooxygenase YUCCA5 [K11816; EC 1.14.13.168]
110790766: indole-3-pyruvate monooxygenase YUCCA2-like [K11816; EC 1.14.13.168]
110799817: probable indole-3-pyruvate monooxygenase YUCCA4 [K11816; EC 1.14.13.168]
110801689: probable indole-3-pyruvate monooxygenase YUCCA10 [K11816; EC 1.14.13.168]
110801690: probable indole-3-pyruvate monooxygenase YUCCA10 [K11816; EC 1.14.13.168]
110804204: probable indole-3-pyruvate monooxygenase YUCCA5 [K11816; EC 1.14.13.168]
110805771: probable indole-3-pyruvate monooxygenase YUCCA10 [K11816; EC 1.14.13.168]
110787251: phytochrome-interacting factor 3 [K12126]
110775412: calcium-dependent protein kinase 2-like [K13412; EC 2.7.11.1]
110777155: calcium-dependent protein kinase 29-like [K13412; EC 2.7.11.1]
110778191: calcium-dependent protein kinase 1 [K13412; EC 2.7.11.1]
110778695: CDPK-related kinase 7-like isoform X1 [K13412; EC 2.7.11.1]
110779186: calcium-dependent protein kinase 28-like isoform X1 [K13412; EC 2.7.11.1]
110779382: calcium-dependent protein kinase 33-like [K13412; EC 2.7.11.1]
110783236: calcium-dependent protein kinase 17-like [K13412; EC 2.7.11.1]
110784538: calcium-dependent protein kinase 1-like [K13412; EC 2.7.11.1]
110786284: calcium-dependent protein kinase 20-like [K13412; EC 2.7.11.1]
110786647: calcium-dependent protein kinase 26-like [K13412; EC 2.7.11.1]
110786712: CDPK-related kinase 3-like [K13412; EC 2.7.11.1]
110789075: calcium-dependent protein kinase 24 [K13412; EC 2.7.11.1]
110792644: calcium-dependent protein kinase SK5-like [K13412; EC 2.7.11.1]
110794052: CDPK-related kinase 5 isoform X1 [K13412; EC 2.7.11.1]
110794865: calcium-dependent protein kinase 13 [K13412; EC 2.7.11.1]
110798149: calcium-dependent protein kinase 26-like [K13412; EC 2.7.11.1]
110798199: calcium-dependent protein kinase 20 [K13412; EC 2.7.11.1]
110801389: calcium-dependent protein kinase 7-like [K13412; EC 2.7.11.1]
110802931: calcium-dependent protein kinase 11 [K13412; EC 2.7.11.1]
110804932: calcium-dependent protein kinase 10 isoform X1 [K13412; EC 2.7.11.1]
110785209: mitogen-activated protein kinase kinase 5 [K13413; EC 2.7.12.2]
110781098: systemin receptor SR160 [K13415; EC 2.7.10.1, 2.7.11.1]
110802202: systemin receptor SR160-like [K13415; EC 2.7.10.1, 2.7.11.1]
110778706: BRASSINOSTEROID INSENSITIVE 1-associated receptor kinase 1-like [K13416; EC 2.7.10.1, 2.7.11.1]
110790944: BRASSINOSTEROID INSENSITIVE 1-associated receptor kinase 1-like [K13416; EC 2.7.10.1, 2.7.11.1]
110792071: transcription factor MYC2 [K13422]
110775599: pathogenesis-related protein PRB1-3-like [K13449]
110777098: pathogenesis-related protein 1B-like [K13449]
110792891: pathogenesis-related protein PRB1-3-like [K13449]
110793032: pathogenesis-related protein 1B-like [K13449]
110804616: pathogenesis-related protein PR-1 type [K13449]
110805655: coronatine-insensitive protein 1 [K13463]
110785755: protein TIFY 9 [K13464]
110794206: protein TIFY 6B-like [K13464]
110786139: transcription factor TGA4-like [K14431]
110787025: transcription factor TGA7-like isoform X2 [K14431]
110795989: transcription factor TGA2.3-like [K14431]
110805644: transcription factor TGA2-like isoform X1 [K14431]
110784826: G-box-binding factor 4 [K14432]
110794012: protein FD-like [K14432]
110788532: auxin-induced protein 22D-like [K14484]
110796872: auxin-responsive protein IAA2-like isoform X1 [K14484]
130472529: auxin-induced protein 22D-like [K14484]
110799456: protein TRANSPORT INHIBITOR RESPONSE 1-like [K14485]
110784620: auxin response factor 2B isoform X1 [K14486]
110787348: auxin response factor 17 [K14486]
110796768: auxin response factor 7 [K14486]
110803422: auxin response factor 9-like [K14486]
110779841: probable indole-3-acetic acid-amido synthetase GH3.1 [K14487]
110790586: indole-3-acetic acid-amido synthetase GH3.3-like [K14487]
110775261: auxin-responsive protein SAUR71-like [K14488]
110777358: protein SMALL AUXIN UP-REGULATED RNA 54-like [K14488]
110787726: auxin-responsive protein SAUR19-like [K14488]
110787727: auxin-responsive protein SAUR21-like [K14488]
110788170: auxin-responsive protein SAUR64-like [K14488]
110797065: auxin-responsive protein SAUR32-like [K14488]
130469330: auxin-responsive protein SAUR32 [K14488]
110785712: histidine kinase 3 [K14489; EC 2.7.13.3]
110794081: histidine kinase 2 [K14489; EC 2.7.13.3]
110775858: histidine-containing phosphotransfer protein 4 [K14490]
110784233: pseudo histidine-containing phosphotransfer protein 6 [K14490]
110783264: two-component response regulator ARR10-like [K14491]
110788053: two-component response regulator ARR2-like isoform X1 [K14491]
110795432: uncharacterized protein LOC110795432 [K14491]
110790821: two-component response regulator ORR9-like [K14492]
110797008: two-component response regulator ORR9-like [K14492]
110800446: two-component response regulator ARR8 [K14492]
110800910: protein SLENDER RICE1-LIKE 1-like [K14494]
110803409: DELLA protein GAIP [K14494]
110774782: F-box protein GID2 [K14495]
110775228: abscisic acid receptor PYL2 [K14496]
110776274: protein phosphatase 2C 50-like [K14497; EC 3.1.3.16]
110776278: protein phosphatase 2C 50-like [K14497; EC 3.1.3.16]
110780285: protein phosphatase 2C 51-like isoform X1 [K14497; EC 3.1.3.16]
110785471: protein phosphatase 2C 37-like [K14497; EC 3.1.3.16]
110786369: probable protein phosphatase 2C 8 [K14497; EC 3.1.3.16]
110787674: probable protein phosphatase 2C 24 [K14497; EC 3.1.3.16]
110805065: protein phosphatase 2C 56-like [K14497; EC 3.1.3.16]
110781768: serine\/threonine-protein kinase SAPK3-like [K14498; EC 2.7.11.1]
110784043: serine\/threonine-protein kinase SAPK7-like [K14498; EC 2.7.11.1]
110790855: serine\/threonine-protein kinase SRK2E isoform X1 [K14498; EC 2.7.11.1]
110791856: serine\/threonine-protein kinase SAPK2-like [K14498; EC 2.7.11.1]
110797136: serine\/threonine-protein kinase SRK2I-like isoform X1 [K14498; EC 2.7.11.1]
110800254: serine\/threonine-protein kinase SRK2A-like isoform X1 [K14498; EC 2.7.11.1]
110805528: serine\/threonine-protein kinase SAPK1 [K14498; EC 2.7.11.1]
110790529: BRI1 kinase inhibitor 1 [K14499]
110778628: serine\/threonine-protein kinase BSK7 [K14500; EC 2.7.11.1]
110788203: serine\/threonine-protein kinase BSK1 [K14500; EC 2.7.11.1]
110789384: serine\/threonine-protein kinase BSK3-like [K14500; EC 2.7.11.1]
110789389: serine\/threonine-protein kinase BSK1-like [K14500; EC 2.7.11.1]
110792261: serine\/threonine-protein kinase BSK2 isoform X1 [K14500; EC 2.7.11.1]
110783748: shaggy-related protein kinase eta-like [K14502; EC 2.7.11.1]
110800070: shaggy-related protein kinase eta [K14502; EC 2.7.11.1]
110778509: BES1/BZR1 homolog protein 2-like [K14503]
110778533: probable xyloglucan endotransglucosylase\/hydrolase protein 23 [K14504; EC 2.4.1.207]
110778622: probable xyloglucan endotransglucosylase\/hydrolase protein 23 [K14504; EC 2.4.1.207]
110780246: xyloglucan endotransglucosylase\/hydrolase protein 22-like [K14504; EC 2.4.1.207]
110780761: probable xyloglucan endotransglucosylase\/hydrolase protein 23 [K14504; EC 2.4.1.207]
110782696: xyloglucan endotransglucosylase protein 7-like [K14504; EC 2.4.1.207]
110788757: xyloglucan endotransglucosylase protein 7-like [K14504; EC 2.4.1.207]
110795362: probable xyloglucan endotransglucosylase\/hydrolase protein 23 [K14504; EC 2.4.1.207]
110795831: probable xyloglucan endotransglucosylase\/hydrolase protein 23 [K14504; EC 2.4.1.207]
110795838: xyloglucan endotransglucosylase protein 7-like [K14504; EC 2.4.1.207]
110795839: probable xyloglucan endotransglucosylase\/hydrolase protein 23 [K14504; EC 2.4.1.207]
110775233: jasmonoyl--L-amino acid synthetase JAR6-like [K14506; EC 6.3.2.52]
110775235: jasmonoyl--L-amino acid synthetase JAR4-like [K14506; EC 6.3.2.52]
110790433: jasmonoyl--L-amino acid synthetase JAR6-like [K14506; EC 6.3.2.52]
110796378: ethylene receptor-like [K14509; EC 2.7.13.-]
110801568: probable ethylene response sensor 1 isoform X1 [K14509; EC 2.7.13.-]
110796478: serine\/threonine-protein kinase CTR1 isoform X1 [K14510; EC 2.7.11.1]
110788948: mitogen-activated protein kinase homolog MMK1 [K14512; EC 2.7.11.24]
110804807: ethylene-insensitive protein 2 [K14513]
110794342: ethylene-response factor C3-like [K14516]
110775503: transcription factor PIF1-like [K16189]
110799231: tryptophan aminotransferase-related protein 1 [K16903; EC 2.6.1.99]
110799637: tryptophan aminotransferase-related protein 2 [K16903; EC 2.6.1.99]
110790240: mitogen-activated protein kinase 3 [K20536; EC 2.7.11.24]
110797638: auxin-binding protein [K27415]
110783617: phytosulfokine receptor 2 [K27626; EC 2.7.11.1]
110781915: U-box domain-containing protein 13-like isoform X1 [K27628; EC 2.3.2.27]
110796913: U-box domain-containing protein 14 [K27628; EC 2.3.2.27]
110791660: cyclic nucleotide gated channel 17 [K27629]
110789591: protein auxin signaling F-box 2/3 [K27740]
